Organism: Spirodela polyrhiza
Source: MapMan bin assignment (MapMan store resource 545)

TFC cofactors (5):
spipo7g0040800, spipo4g0077200, spipo11g0015000, spipo15g0011800, spipo1g0087000

Cofactor (1):
spipo5g0029400

MapMan bin: Cytoskeleton organisation > actin and tubulin folding > post-CCT Tubulin folding pathway
Identifier: 20.3.3
Parent bin: Cytoskeleton organisation > actin and tubulin folding
Child terms with annotated genes: Cytoskeleton organisation > actin and tubulin folding > post-CCT Tubulin folding pathway > TFC tubulin folding cofactors (5); Cytoskeleton organisation > actin and tubulin folding > post-CCT Tubulin folding pathway > tubulin folding cofactor (ARL2) (1)
